# Phytohormone action > auxin > transport > auxin efflux transporter (PILS)

Organism: Durio zibethinus
Source: MapMan bin assignment (PLAZA 5.0)

Genes assigned to this bin (11):
Duzib106G0713, Duzib248G1003, Duzib151G0320, Duzib106G1294, Duzib128G0915, Duzib138G1112, Duzib114G1001, Duzib147G1559, Duzib041G0347, Duzib128G1142, Duzib106G0543

Identifier: 11.2.4.2
Parent bin: Phytohormone action > auxin > transport
